# Vesicle trafficking > anterograde trafficking > vesicle tethering > TRAPP-I tethering complex > component TRAPPC2/TRS20

Organism: Cucumis sativus
Source: MapMan bin assignment (MapMan store resource 536)

Genes assigned to this bin (1):
- csav3_2g019710

Identifier: 22.1.3.1.2
Parent bin: Vesicle trafficking > anterograde trafficking > vesicle tethering > TRAPP-I tethering complex
